Cytoskeleton organisation > microfilament network > actin organisation > regulatory protein (SCAB)
Lotus japonicus, MapMan bin assignment (MapMan store resource 543)

Identifier: 20.2.3.1
Parent bin: Cytoskeleton organisation > microfilament network > actin organisation

Genes assigned to this bin (3):
- lotjagi1g1v0052800
- lotjagi1g1v0659200
- lotjagi6g1v0186400
